# Starch and sucrose metabolism - Comamonas odontotermitis
KEGG pathway codo00500
Organism: Comamonas odontotermitis (Prokaryotes > Bacteria > Betaproteobacteria > Comamonas)
Derived from the reference map by orthology, which does not show that the pathway is active here.
Class: Metabolism > Carbohydrate metabolism

Reactions:
- D-Glucose 1-phosphate => UDP-glucose. UTP + D-Glucose 1-phosphate <=> Diphosphate + UDP-glucose (R00289, EC 2.7.7.9). Catalysed by UTP--glucose-1-phosphate uridylyltransferase: galU (LAD35_14845).
- D-Glucose 1-phosphate => CDP-glucose. CTP + D-Glucose 1-phosphate <=> Diphosphate + CDP-glucose (R00956, EC 2.7.7.33). Catalysed by glucose-1-phosphate cytidylyltransferase: rfbF (LAD35_20035).
- D-Glucose 6-phosphate <=> D-Fructose 6-phosphate (R00771, EC 5.3.1.9). Catalysed by glucose-6-phosphate isomerase: pgi (LAD35_17790).
- D-Fructose => D-Fructose 6-phosphate. ATP + D-Fructose <=> ADP + D-Fructose 6-phosphate (R00760, EC 2.7.1.4). Catalysed by fructokinase: LAD35_17755.
